Carbohydrate-active enzymes of one genome, by CAZy family (locus or protein name [GenBank protein]).
Glycoside Hydrolases (GH) in 62 proteins; GlycosylTransferases (GT) in 49 proteins; Carbohydrate Esterases (CE) in 5 proteins; Carbohydrate-Binding Modules (CBM) in 10 proteins

GH1
  HV320_04345 (BglA) [QLS33342.1]
  HV320_05255 [QLS33509.1]
  HV320_06775 [QLS33772.1]
GH2
  HV320_03245 (EbgA) [QLS33149.1]
  HV320_20800 [QLS36309.1]
  HV320_27200 (LacZ) [QLS37682.1]
GH3
  HV320_16610 (NagZ) [QLS35542.1]
  HV320_09020 (BglX) [QLS34180.1]
GH4
  HV320_00075 [QLS32564.1]
  HV320_23275 [QLS36767.1]
  HV320_23975 (MelA) [QLS36891.1]
  HV320_12515 [QLS34804.1]
GH13
  HV320_00750 (MalS) [QLS32684.1]
  HV320_03225 [QLS33147.1]
  HV320_10290 (AmyA) [QLS34418.1]
  HV320_23100 (TreC) [QLS36733.1]
GH18
  HV320_22290 [QLS36585.1]
  HV320_12350 [QLS34775.1]
GH19
  HV320_07565 [QLS33908.1]
  HV320_10525 [QLS34457.1]
GH23
  HV320_15900 (EmtA) [QLS35409.1]
  HV320_06425 (MltF) [QLS33704.1]
  HV320_22420 (SltY) [QLS36610.1]
  HV320_03995 (MltC) [QLS33277.1]
  HV320_06330 [QLS33688.1]
GH23+CBM50+CBM50
  HV320_21335 (MltD) [QLS36404.1]
GH24
  HV320_01015 [QLS32735.1]
  HV320_06235 [QLS33669.1]
  HV320_12780 [QLS34848.1]
GH31
  HV320_00305 (YicI) [QLS32603.1]
  HV320_25350 [QLS37127.1]
GH32
  HV320_20830 [QLS36315.1]
GH37
  HV320_01030 (TreF) [QLS32738.1]
  HV320_15855 [QLS35402.1]
GH43
  HV320_21805 [QLS36491.1]
GH65
  HV320_14225 [QLS35113.1]
GH73
  HV320_17085 (FlgJ) [QLS35625.1]
GH77
  HV320_01585 (MalQ) [QLS32841.1]
GH78
  HV320_16265 [QLS35480.1]
GH102
  HV320_04725 (MltA) [QLS33408.1]
GH103
  HV320_05330 (MltB) [QLS33523.1]
GH105
  HV320_16240 [QLS35475.1]
GH108
  HV320_16755 [QLS35566.1]
  HV320_08680 [QLS34115.1]
  HV320_11925 [QLS37364.1]
GH130
  HV320_03230 [QLS33148.1]
GH186
  HV320_17240 (MdoG) [QLS37428.1]
  HV320_14530 [QLS35167.1]
GHnc
  HV320_00755 [QLS32685.1]
  HV320_00125 [QLS32574.1]
  HV320_27020 [QLS37650.1]
  HV320_26825 [QLS37604.1]
  HV320_27550 [QLS37748.1]
  HV320_17010 (YceG) [QLS35610.1]
GT2
  HV320_01280 [QLS32785.1]
  HV320_27430 (fragment) [QLS37782.1]
  HV320_09460 (WcaE) [QLS34267.1]
  HV320_04480 (fragment) [QLS33363.1]
  HV320_09610 [QLS34293.1]
  HV320_27740 [QLS37779.1]
  HV320_09440 (WcaA) [QLS34263.1]
  HV320_17235 (MdoH) [QLS35653.1]
  HV320_27735 [QLS37778.1]
  HV320_08155 (ArnC) [QLS34019.1]
  HV320_00540 [QLS37268.1]
GT2+GT4
  HV320_09570 [QLS34285.1]
GT4
  HV320_00490 [QLS32636.1]
  HV320_00470 [QLS32633.1]
  HV320_05580 [QLS33562.1]
  HV320_09515 (WcaL) [QLS34277.1]
  HV320_09535 [QLS34281.1]
  HV320_09550 [QLS37330.1]
  HV320_09485 (WcaI) [QLS34272.1]
GT5
  HV320_01545 (GlgA) [QLS32834.1]
  HV320_10825 (GlgA) [QLS34512.1]
GT8
  HV320_00485 [QLS32635.1]
  HV320_00480 (WaaO) [QLS37266.1]
GT9
  HV320_00465 (RfaQ) [QLS32632.1]
  HV320_00505 (RfaF) [QLS32638.1]
  HV320_00500 (RfaC) [QLS32637.1]
GT19
  HV320_21485 (LpxB) [QLS36428.1]
GT20
  HV320_16350 (OtsA) [QLS35495.1]
GT26
  HV320_25725 (RffM) [QLS37188.1]
GT28
  HV320_21905 (MurG) [QLS36511.1]
GT30
  HV320_00460 (WaaA) [QLS32631.1]
GT35
  HV320_01580 (MalP) [QLS32840.1]
  HV320_01550 (GlgP) [QLS32835.1]
  HV320_10830 (GlgP) [QLS34513.1]
GT51
  HV320_01685 (MrcA) [QLS32861.1]
  HV320_02650 (MtgA) [QLS33039.1]
  HV320_21640 (MrcB) [QLS36459.1]
  HV320_06670 (PbpC) [QLS33751.1]
GT56
  HV320_25735 [QLS37190.1]
GT83
  HV320_08140 (ArnT) [QLS34016.1]
GT84+GH189+GH94
  HV320_11555 [QLS34631.1]
GT112
  HV320_11630 [QLS34644.1]
GT119
  HV320_21910 (FtsW) [QLS36512.1]
  HV320_19280 (MrdB) [QLS36026.1]
GT120
  HV320_25730 (WzyE) [QLS37189.1]
GT121
  HV320_00495 (RfaL) [QLS37267.1]
GTnc
  HV320_09590 [QLS34289.1]
  HV320_09450 (WcaC) [QLS34265.1]
CE4+GH153
  HV320_04475 (PgaB) [QLS33362.1]
CE8
  HV320_18500 [QLS35891.1]
CE9
  HV320_07225 [QLS33851.1]
  HV320_19105 (NagA) [QLS35998.1]
CE11
  HV320_21875 (LpxC) [QLS36505.1]
CBM5+CBM5+GH18
  HV320_24835 [QLS37033.1]
CBM34+GH13
  HV320_20500 (MalZ) [QLS36255.1]
CBM48+GH13
  HV320_01530 (GlgB) [QLS32831.1]
  HV320_01535 (GlgX) [QLS32832.1]
  HV320_10815 (GlgB) [QLS34510.1]
CBM50
  HV320_04415 [QLS33355.1]
  HV320_11655 (MepM) [QLS34649.1]
  HV320_05100 (NlpD) [QLS33483.1]
  HV320_05515 (LysM) [QLS33554.1]

This is Citrobacter sp. RHBSTW-00903.